Phospholipid metabolism in Hornefia porci

Class: Lipid metabolism. Proteins placed by automatic annotation (unreviewed entries).

Member: acyl phosphate:glycerol-3-phosphate acyltransferase (EC 2.3.1.275). Genes: plsY (BHK98_00215, A0A1Q9JEW0)
  an acyl phosphate + sn-glycerol 3-phosphate = a 1-acyl-sn-glycero-3-phosphate + phosphate [RHEA:34075]
Member: phosphate acyltransferase (EC 2.3.1.274). Genes: plsX (BHK98_00190, A0A1Q9JEK1)
  a fatty acyl-[ACP] + phosphate = an acyl phosphate + holo-[ACP] [RHEA:42292]
